Riboflavin biosynthesis in Parashewanella curva

Class: Cofactor biosynthesis. Proteins placed by automatic annotation (unreviewed entries).

Sub-pathway: 2-hydroxy-3-oxobutyl phosphate from D-ribulose 5-phosphate
Step 1 of 1: 3,4-dihydroxy-2-butanone-4-phosphate synthase (EC 4.1.99.12). Genes: ribB (D5018_11155, A0A3L8PXR7)
  D-ribulose 5-phosphate = (2S)-2-hydroxy-3-oxobutyl phosphate + formate + H(+) [RHEA:18457]

Sub-pathway: 5-amino-6-(D-ribitylamino)uracil from GTP
Step 1 of 4: GTP cyclohydrolase II (EC 3.5.4.25). Genes: ribA (D5018_07165, A0A3L8Q071)
  GTP + 4 H2O = 2,5-diamino-6-hydroxy-4-(5-phosphoribosylamino)-pyrimidine + formate + 2 phosphate + 3 H(+) [RHEA:23704]
Step 2 of 4: diaminohydroxyphosphoribosylaminopyrimidine deaminase (EC 3.5.4.26); 5-amino-6-(5-phosphoribosylamino)uracil reductase (EC 1.1.1.193). Genes: ribD (D5018_11165, A0A3L8PWD6)
  2,5-diamino-6-hydroxy-4-(5-phosphoribosylamino)-pyrimidine + H2O + H(+) = 5-amino-6-(5-phospho-D-ribosylamino)uracil + NH4(+) [RHEA:21868]
  5-amino-6-(5-phospho-D-ribitylamino)uracil + NADP(+) = 5-amino-6-(5-phospho-D-ribosylamino)uracil + NADPH + H(+) [RHEA:17845]

Sub-pathway: riboflavin from 2-hydroxy-3-oxobutyl phosphate and 5-amino-6-(D-ribitylamino)uracil
Step 1 of 2: 6,7-dimethyl-8-ribityllumazine synthase (EC 2.5.1.78). Genes: ribH (D5018_11150, A0A3L8PYN8)
  (2S)-2-hydroxy-3-oxobutyl phosphate + 5-amino-6-(D-ribitylamino)uracil = 6,7-dimethyl-8-(1-D-ribityl)lumazine + phosphate + 2 H2O + H(+) [RHEA:26152]
